Ligand: CBLN2
Organism: Macaca mulatta

Receptors in cell-cell communication lists:
- GRID2: listed by ConnectomeDB2025; inferred from the human pair; PMID 22117778
- NRXN1: listed by ConnectomeDB2025; inferred from the human pair; PMID 36205393
- NRXN3: listed by ConnectomeDB2025; inferred from the human pair; PMID 36205393